Glycerophospholipid metabolism in Rummeliibacillus stabekisii

Class: Membrane lipid metabolism. Proteins placed by automatic annotation (unreviewed entries).

Member: glycerol-3-phosphate dehydrogenase [NAD(P)(+)] (EC 1.1.1.94); glycerol-3-phosphate dehydrogenase (NAD(+)) (EC 1.1.1.8). Genes: gpsA (ATY39_03740, A0A143HBE8)
  sn-glycerol 3-phosphate + NAD(+) = dihydroxyacetone phosphate + NADH + H(+) [RHEA:11092]
  sn-glycerol 3-phosphate + NADP(+) = dihydroxyacetone phosphate + NADPH + H(+) [RHEA:11096]
Member: heptaprenylglyceryl phosphate synthase (EC 2.5.1.n9). Genes: pcrB (ATY39_11950, A0A143HEE3)
  sn-glycerol 1-phosphate + all-trans-heptaprenyl diphosphate = 3-heptaprenyl-sn-glycero-1-phosphate + diphosphate [RHEA:33495]
